Aminoacyl-tRNA synthetases in Sulfuracidifex tepidarius IC-007

Genome GCF_008326385.1 (Crenarchaeota); 21 of 26 orthologous groups present.

- AlaS, Alanyl-tRNA synthetase (COG0013; EC 6.1.1.7): F1551_RS04960 (WP_149528459.1, 893 aa)
- AsnS, Aspartyl/asparaginyl-tRNA synthetase (COG0017; EC 6.1.1.22): F1551_RS08500 (WP_149528622.1, 429 aa)
- ArgS, Arginyl-tRNA synthetase (COG0018; EC 6.1.1.19): F1551_RS04665 (WP_054845530.1, 623 aa)
- CysS, Cysteinyl-tRNA synthetase (COG0215; EC 6.1.1.16): F1551_RS12350 (WP_149565088.1, 465 aa)
- GatA, Asp-tRNAAsn/Glu-tRNAGln amidotransferase A subunit or related amidase (COG0154; EC 6.3.5.7): F1551_RS04800 (WP_149564789.1, 467 aa), F1551_RS05170 (WP_054845609.1, 399 aa)
- GatB, Asp-tRNAAsn/Glu-tRNAGln amidotransferase B subunit (COG0064): F1551_RS08065 (WP_149528608.1, 472 aa)
- GatC, Asp-tRNAAsn/Glu-tRNAGln amidotransferase C subunit (COG0721): F1551_RS04805 (WP_054845550.1, 97 aa)
- GRS1, Glycyl-tRNA synthetase (COG0423; EC 6.1.1.14): F1551_RS06630 (WP_149528542.1, 571 aa)
- HisS, Histidyl-tRNA synthetase (COG0124; EC 6.1.1.21): F1551_RS07820 (WP_054844913.1, 424 aa)
- IleS, Isoleucyl-tRNA synthetase (COG0060; EC 6.1.1.5): F1551_RS07525 (WP_149564859.1, 1047 aa)
- LeuS, Leucyl-tRNA synthetase (COG0495; EC 6.1.1.4): F1551_RS05515 (WP_149564805.1, 941 aa), F1551_RS07185 (WP_054845004.1, 945 aa)
- LysU, Lysyl-tRNA synthetase (class II) (COG1190; EC 6.1.1.6): F1551_RS08850 (WP_149564906.1, 493 aa)
- MetG, Methionyl-tRNA synthetase (COG0143; EC 6.1.1.10): F1551_RS05375 (WP_054845636.1, 562 aa)
- PheS, Phenylalanyl-tRNA synthetase alpha subunit (COG0016; EC 6.1.1.20): F1551_RS08795 (WP_149564902.1, 467 aa)
- PheT, Phenylalanyl-tRNA synthetase beta subunit (COG0072; EC 6.1.1.20): F1551_RS08790 (WP_149564901.1, 538 aa)
- ProS, Prolyl-tRNA synthetase (COG0442; EC 6.1.1.15): F1551_RS05420 (WP_149564803.1, 481 aa)
- SerS, Seryl-tRNA synthetase (COG0172; EC 6.1.1.11): F1551_RS05575 (WP_149564807.1, 452 aa)
- TrpS, Tryptophanyl-tRNA synthetase (COG0180; EC 6.1.1.2): F1551_RS07145 (WP_149528567.1, 379 aa)
- TyrS, Tyrosyl-tRNA synthetase (COG0162; EC 6.1.1.1): F1551_RS08890 (WP_149528641.1, 359 aa)
- ThrS, Threonyl-tRNA synthetase (COG0441; EC 6.1.1.3): F1551_RS06325 (WP_149528525.1, 392 aa), F1551_RS11915 (WP_149565068.1, 535 aa)
- ValS, Valyl-tRNA synthetase (COG0525; EC 6.1.1.9): F1551_RS04500 (WP_149564781.1, 803 aa)
Not found in this genome: AspS (COG0173), GlyS (COG0751), GlyQ (COG0752), LysS (COG1384), SepRS (COG2024)
